# Purine metabolism - Pseudoalteromonas tetraodonis
KEGG pathway ptd00230
Organism: Pseudoalteromonas tetraodonis (Prokaryotes > Bacteria > other Gammaproteobacteria > Pseudoalteromonas)
The steps and any description are KEGG's general ones. This genome's genes are matched to them by orthology.
Class: Metabolism > Nucleotide metabolism

[De novo purine biosynthesis, PRPP + glutamine => IMP (module M00048, complete in this genome)]
1. 5-Phospho-alpha-D-ribose 1-diphosphate + L-Glutamine => 5-Phosphoribosylamine. 5-Phosphoribosylamine + Diphosphate + L-Glutamate <=> L-Glutamine + 5-Phospho-alpha-D-ribose 1-diphosphate + H2O (R01072, EC 2.4.2.14). Catalysed by amidophosphoribosyltransferase: purF (PTET_a2434).
2. 5-Phosphoribosylamine => 5'-Phosphoribosylglycinamide. ATP + 5-Phosphoribosylamine + Glycine <=> ADP + Orthophosphate + 5'-Phosphoribosylglycinamide (R04144, EC 6.3.4.13). Catalysed by phosphoribosylamine---glycine ligase: purD (PTET_a3144).
3. 5'-Phosphoribosylglycinamide => 5'-Phosphoribosyl-N-formylglycinamide. 10-Formyltetrahydrofolate + 5'-Phosphoribosylglycinamide <=> Tetrahydrofolate + 5'-Phosphoribosyl-N-formylglycinamide (R04325, EC 2.1.2.2). Catalysed by phosphoribosylglycinamide formyltransferase 1: purN (PTET_a1252).
4. 5'-Phosphoribosyl-N-formylglycinamide => 2-(Formamido)-N1-(5'-phosphoribosyl)acetamidine. ATP + 5'-Phosphoribosyl-N-formylglycinamide + L-Glutamine + H2O <=> ADP + Orthophosphate + 2-(Formamido)-N1-(5'-phosphoribosyl)acetamidine + L-Glutamate (R04463, EC 6.3.5.3). Catalysed by phosphoribosylformylglycinamidine synthase: purL (PTET_a0853).
5. 2-(Formamido)-N1-(5'-phosphoribosyl)acetamidine => Aminoimidazole ribotide. ATP + 2-(Formamido)-N1-(5'-phosphoribosyl)acetamidine <=> ADP + Orthophosphate + Aminoimidazole ribotide (R04208, EC 6.3.3.1). Catalysed by phosphoribosylformylglycinamidine cyclo-ligase: purM (PTET_a1254).
6. Aminoimidazole ribotide => 5-Carboxyamino-1-(5-phospho-D-ribosyl)imidazole. ATP + Aminoimidazole ribotide + HCO3- <=> ADP + Orthophosphate + 5-Carboxyamino-1-(5-phospho-D-ribosyl)imidazole (R07404, EC 6.3.4.18). Catalysed by 5-(carboxyamino)imidazole ribonucleotide synthase: purK (PTET_a1798).
7. 5-Carboxyamino-1-(5-phospho-D-ribosyl)imidazole <=> 1-(5-Phospho-D-ribosyl)-5-amino-4-imidazolecarboxylate (R07405, EC 5.4.99.18). Catalysed by 5-(carboxyamino)imidazole ribonucleotide mutase: purE (PTET_a1799).
8. 1-(5-Phospho-D-ribosyl)-5-amino-4-imidazolecarboxylate <=> 1-(5'-Phosphoribosyl)-5-amino-4-(N-succinocarboxamide)-imidazole. ATP + 1-(5-Phospho-D-ribosyl)-5-amino-4-imidazolecarboxylate + L-Aspartate <=> ADP + Orthophosphate + 1-(5'-Phosphoribosyl)-5-amino-4-(N-succinocarboxamide)-imidazole (R04591, EC 6.3.2.6). Catalysed by phosphoribosylaminoimidazole-succinocarboxamide synthase: purC (PTET_a0365).
9. 1-(5'-Phosphoribosyl)-5-amino-4-(N-succinocarboxamide)-imidazole <=> 1-(5'-Phosphoribosyl)-5-amino-4-imidazolecarboxamide. 1-(5'-Phosphoribosyl)-5-amino-4-(N-succinocarboxamide)-imidazole <=> Fumarate + 1-(5'-Phosphoribosyl)-5-amino-4-imidazolecarboxamide (R04559, EC 4.3.2.2). Catalysed by adenylosuccinate lyase: purB (PTET_a1918).
10. 1-(5'-Phosphoribosyl)-5-amino-4-imidazolecarboxamide => 1-(5'-Phosphoribosyl)-5-formamido-4-imidazolecarboxamide. 10-Formyltetrahydrofolate + 1-(5'-Phosphoribosyl)-5-amino-4-imidazolecarboxamide <=> Tetrahydrofolate + 1-(5'-Phosphoribosyl)-5-formamido-4-imidazolecarboxamide (R04560, EC 2.1.2.3). Catalysed by phosphoribosylaminoimidazolecarboxamide formyltransferase / IMP cyclohydrolase: purH (PTET_a3141).
11. 1-(5'-Phosphoribosyl)-5-formamido-4-imidazolecarboxamide <=> IMP. IMP + H2O <=> 1-(5'-Phosphoribosyl)-5-formamido-4-imidazolecarboxamide (R01127, EC 3.5.4.10). Catalysed by phosphoribosylaminoimidazolecarboxamide formyltransferase / IMP cyclohydrolase: purH.

[Guanine ribonucleotide biosynthesis, IMP => GDP,GTP (module M00050, complete in this genome)]
1. IMP => Xanthosine 5'-phosphate. IMP + NAD+ + H2O <=> Xanthosine 5'-phosphate + NADH + H+ (R01130, EC 1.1.1.205). Catalysed by IMP dehydrogenase: guaB (PTET_a2729).
2. Xanthosine 5'-phosphate => GMP. ATP + Xanthosine 5'-phosphate + Ammonia <=> AMP + Diphosphate + GMP (R01230, EC 6.3.5.2). Catalysed by GMP synthase (glutamine-hydrolysing): guaA (PTET_a2728), guaA (PTET_b0052). Alternatively: ATP + Xanthosine 5'-phosphate + L-Glutamine + H2O <=> AMP + Diphosphate + GMP + L-Glutamate (R01231, EC 6.3.5.2). Catalysed by GMP synthase (glutamine-hydrolysing): guaA.
3. GMP <=> GDP. ATP + GMP <=> ADP + GDP (R00332, EC 2.7.4.8). Catalysed by guanylate kinase: gmk (PTET_a0820).
4. GDP <=> GTP. ATP + GDP <=> ADP + GTP (R00330, EC 2.7.4.6). Catalysed by nucleoside-diphosphate kinase: ndk (PTET_b0231).

[Adenine ribonucleotide biosynthesis, IMP => ADP,ATP (module M00049, complete in this genome)]
1. IMP => N6-(1,2-Dicarboxyethyl)-AMP. GTP + IMP + L-Aspartate <=> GDP + Orthophosphate + N6-(1,2-Dicarboxyethyl)-AMP (R01135, EC 6.3.4.4). Catalysed by adenylosuccinate synthase: purA (PTET_a3228).
2. N6-(1,2-Dicarboxyethyl)-AMP => AMP. N6-(1,2-Dicarboxyethyl)-AMP <=> Fumarate + AMP (R01083, EC 4.3.2.2). Catalysed by adenylosuccinate lyase: purB.
3. AMP <=> ADP. ATP + AMP <=> 2 ADP (R00127, EC 2.7.4.3). Catalysed by adenylate kinase: adk (PTET_a2084).
4. ADP <=> ATP. ATP + NDP <=> ADP + Nucleoside triphosphate (R00331, EC 2.7.4.6). Catalysed by nucleoside-diphosphate kinase: ndk.

[Deoxyribonucleotide biosynthesis, ADP/GDP/CDP/UDP => dATP/dGTP/dCTP/dUTP (module M00053, complete in this genome)]
1. ADP => dADP. dADP + Thioredoxin disulfide + H2O <=> Thioredoxin + ADP (R02017, EC 1.17.4.1). Catalysed by ribonucleoside-diphosphate reductase alpha chain: nrdA (PTET_a1690); ribonucleoside-diphosphate reductase beta chain: nrdB (PTET_a1689).
2. dADP <=> dATP. ATP + dADP <=> ADP + dATP (R01137, EC 2.7.4.6). Catalysed by nucleoside-diphosphate kinase: ndk.
3. New starting compound: GDP => dGDP. dGDP + Thioredoxin disulfide + H2O <=> GDP + Thioredoxin (R02019, EC 1.17.4.1). Catalysed by ribonucleoside-diphosphate reductase alpha chain: nrdA; ribonucleoside-diphosphate reductase beta chain: nrdB.
4. dGDP <=> dGTP. ATP + dGDP <=> ADP + dGTP (R01857, EC 2.7.4.6). Catalysed by nucleoside-diphosphate kinase: ndk.
5. New starting compound: CDP => dCDP. dCDP + Thioredoxin disulfide + H2O <=> Thioredoxin + CDP (R02024, EC 1.17.4.1). Catalysed by ribonucleoside-diphosphate reductase alpha chain: nrdA; ribonucleoside-diphosphate reductase beta chain: nrdB.
6. dCDP => dCTP. ATP + dCDP <=> ADP + dCTP (R02326, EC 2.7.4.6). Catalysed by nucleoside-diphosphate kinase: ndk.
7. New starting compound: UDP => dUDP. dUDP + Thioredoxin disulfide + H2O <=> Thioredoxin + UDP (R02018, EC 1.17.4.1). Catalysed by ribonucleoside-diphosphate reductase alpha chain: nrdA; ribonucleoside-diphosphate reductase beta chain: nrdB.
8. dUDP => dUTP. ATP + dUDP <=> ADP + dUTP (R02331, EC 2.7.4.6). Catalysed by nucleoside-diphosphate kinase: ndk.

[Adenine ribonucleotide degradation, AMP => Urate (module M00958, partly present)]
1. AMP => IMP. Reaction R00181. No gene is listed for this step.
2. IMP => Inosine. IMP + H2O <=> Inosine + Orthophosphate (R01126, EC 3.1.3.5). Catalysed by 5'/3'-nucleotidase: surE (PTET_a2683); 5'-nucleotidase / UDP-sugar diphosphatase: ushA (PTET_b0518).
3. From the substrate of step 1: AMP => Adenosine. AMP + H2O <=> Adenosine + Orthophosphate (R00183, EC 3.1.3.5). Catalysed by 5'/3'-nucleotidase: surE; 5'-nucleotidase / UDP-sugar diphosphatase: ushA.
4. Adenosine => Inosine. Adenosine + H2O <=> Inosine + Ammonia (R01560, EC 3.5.4.4). Catalysed by adenosine deaminase: add (PTET_a0113); purine-nucleoside/S-methyl-5'-thioadenosine phosphorylase / adenosine deaminase: yfiH (PTET_a1138).
5. Inosine <=> Hypoxanthine. Inosine + Orthophosphate <=> Hypoxanthine + alpha-D-Ribose 1-phosphate (R01863, EC 2.4.2.1). Catalysed by purine-nucleoside phosphorylase: deoD (PTET_b0110); purine-nucleoside/S-methyl-5'-thioadenosine phosphorylase / adenosine deaminase: yfiH; purine/pyrimidine-nucleoside phosphorylase: PTET_a2700.
6. Hypoxanthine => Xanthine. Reaction R01768 or R01769. No gene is listed for this step.
7. Xanthine => Urate. Reaction R02103 or R02107. No gene is listed for this step.

[Guanine ribonucleotide degradation, GMP => Urate (module M00959, partly present)]
1. GMP => Guanosine. GMP + H2O <=> Guanosine + Orthophosphate (R01227, EC 3.1.3.5). Catalysed by 5'/3'-nucleotidase: surE; 5'-nucleotidase / UDP-sugar diphosphatase: ushA.
2. Guanosine <=> Guanine. Guanosine + Orthophosphate <=> Guanine + alpha-D-Ribose 1-phosphate (R02147, EC 2.4.2.1). Catalysed by purine-nucleoside phosphorylase: deoD; purine-nucleoside/S-methyl-5'-thioadenosine phosphorylase / adenosine deaminase: yfiH; purine/pyrimidine-nucleoside phosphorylase: PTET_a2700.
3. Guanine => Xanthine. Reaction R01676. No gene is listed for this step.
4. Xanthine => Urate. Reaction R02103 or R02107. No gene is listed for this step.

[Further reactions]
  Urate => 5-Hydroxyisourate. Urate + NADH + H+ + Oxygen <=> 5-Hydroxyisourate + NAD+ + H2O (R09514, EC 1.14.13.113). Catalysed by FAD-dependent urate hydroxylase: PTET_a2725.
  D-Ribose 5-phosphate => 5-Phospho-alpha-D-ribose 1-diphosphate. ATP + D-Ribose 5-phosphate <=> AMP + 5-Phospho-alpha-D-ribose 1-diphosphate (R01049, EC 2.7.6.1). Catalysed by ribose-phosphate pyrophosphokinase: prsA (PTET_a2256).
  1-(5'-Phosphoribosyl)-5-amino-4-imidazolecarboxamide <=> 5-Amino-4-imidazolecarboxyamide. 1-(5'-Phosphoribosyl)-5-amino-4-imidazolecarboxamide + Diphosphate <=> 5-Amino-4-imidazolecarboxyamide + 5-Phospho-alpha-D-ribose 1-diphosphate (R04378, EC 2.4.2.7). Catalysed by adenine phosphoribosyltransferase: apt (PTET_a2090).
  AMP => Adenine. AMP + H2O <=> Adenine + D-Ribose 5-phosphate (R00182, EC 3.2.2.4). Catalysed by pyrimidine/purine-5'-nucleotide nucleosidase: PTET_b0677.
  Adenine <=> Deoxyadenosine. Deoxyadenosine + Orthophosphate <=> Adenine + 2-Deoxy-D-ribose 1-phosphate (R02557, EC 2.4.2.1). Catalysed by purine-nucleoside phosphorylase: deoD.
  dAMP <=> dADP. ATP + dAMP <=> ADP + dADP (R01547, EC 2.7.4.3). Catalysed by adenylate kinase: adk.
  dAMP <=> Deoxyadenosine. dAMP + H2O <=> Deoxyadenosine + Orthophosphate (R02088, EC 3.1.3.5). Catalysed by 5'/3'-nucleotidase: surE; 5'-nucleotidase / UDP-sugar diphosphatase: ushA.
  Deoxyadenosine => Deoxyinosine. Deoxyadenosine + H2O <=> Deoxyinosine + Ammonia (R02556, EC 3.5.4.4). Catalysed by adenosine deaminase: add.
  Deoxyinosine <=> Hypoxanthine. Deoxyinosine + Orthophosphate <=> Hypoxanthine + 2-Deoxy-D-ribose 1-phosphate (R02748, EC 2.4.2.1). Catalysed by purine-nucleoside phosphorylase: deoD.
  AMP <=> Adenine. AMP + Diphosphate <=> Adenine + 5-Phospho-alpha-D-ribose 1-diphosphate (R00190, EC 2.4.2.7). Catalysed by adenine phosphoribosyltransferase: apt.
  Inosine <=> IMP. ATP + Inosine <=> ADP + IMP (R01131, EC 2.7.1.73). Catalysed by inosine kinase: gsk (PTET_a0849).
  Adenosine <=> Adenine. Adenosine + Orthophosphate <=> Adenine + alpha-D-Ribose 1-phosphate (R01561, EC 2.4.2.1). Catalysed by purine-nucleoside phosphorylase: deoD; purine-nucleoside/S-methyl-5'-thioadenosine phosphorylase / adenosine deaminase: yfiH; purine/pyrimidine-nucleoside phosphorylase: PTET_a2700.
  Xanthosine 5'-phosphate => Xanthosine. Xanthosine 5'-phosphate + H2O <=> Xanthosine + Orthophosphate (R02719, EC 3.1.3.5). Catalysed by 5'/3'-nucleotidase: surE; 5'-nucleotidase / UDP-sugar diphosphatase: ushA.
  Xanthosine <=> Xanthine. Xanthosine + Orthophosphate <=> Xanthine + alpha-D-Ribose 1-phosphate (R02297, EC 2.4.2.1). Catalysed by purine-nucleoside phosphorylase: deoD; purine/pyrimidine-nucleoside phosphorylase: PTET_a2700.
  P1,P4-Bis(5'-adenosyl)tetraphosphate => ADP. P1,P4-Bis(5'-adenosyl)tetraphosphate + H2O <=> 2 ADP (R00125, EC 3.6.1.41). Catalysed by bis(5'-nucleosyl)-tetraphosphatase (symmetrical): apaH (PTET_a3052).
  ATP => AMP. ATP + H2O <=> AMP + Diphosphate (R00087, EC 3.6.1.9). Catalysed by nucleoside triphosphate diphosphatase: mazG (PTET_a2632).
  3',5'-Cyclic AMP => AMP. 3',5'-Cyclic AMP + H2O <=> AMP (R00191, EC 3.1.4.53). Catalysed by 3',5'-cyclic-AMP phosphodiesterase: icc (PTET_a2934).
  GMP <=> Guanosine. ATP + Guanosine <=> ADP + GMP (R01228, EC 2.7.1.73). Catalysed by inosine kinase: gsk.
  dGTP => dGMP. dGTP + H2O <=> dGMP + Diphosphate (R01855, EC 3.6.1.-). Catalysed by XTP/dITP diphosphohydrolase: rdgB (PTET_a2953).
  dGMP <=> Deoxyguanosine. dGMP + H2O <=> Deoxyguanosine + Orthophosphate (R01968, EC 3.1.3.5). Catalysed by 5'/3'-nucleotidase: surE; 5'-nucleotidase / UDP-sugar diphosphatase: ushA.
  dGMP <=> dGDP. ATP + dGMP <=> ADP + dGDP (R02090, EC 2.7.4.8). Catalysed by guanylate kinase: gmk.
  N6-Succino-2-amino-2'-deoxyadenylate => dZMP. N6-Succino-2-amino-2'-deoxyadenylate <=> dZMP + Fumarate (R12851, EC 4.3.2.2). Catalysed by adenylosuccinate lyase: purB.
  dZMP => dZDP. dZMP + ATP <=> dZDP + ADP (R12852, EC 2.7.4.8). Catalysed by guanylate kinase: gmk.
  dZDP => dZTP. dZDP + ATP <=> dZTP + ADP (R12853, EC 2.7.4.6). Catalysed by nucleoside-diphosphate kinase: ndk.
  Deoxyguanosine <=> Guanine. Deoxyguanosine + Orthophosphate <=> Guanine + 2-Deoxy-D-ribose 1-phosphate (R01969, EC 2.4.2.1). Catalysed by purine-nucleoside phosphorylase: deoD.
  dGTP => Deoxyguanosine. dGTP + H2O <=> Deoxyguanosine + Triphosphate (R01856, EC 3.1.5.1). Catalysed by dGTPase: dgt (PTET_a1985), dgt (PTET_b0143).
  GTP => GMP. GTP + H2O <=> GMP + Diphosphate (R00426, EC 3.6.1.9). Catalysed by nucleoside triphosphate diphosphatase: mazG.
  GTP => Guanosine 3'-diphosphate 5'-triphosphate. ATP + GTP <=> AMP + Guanosine 3'-diphosphate 5'-triphosphate (R00429, EC 2.7.6.5). Catalysed by GTP pyrophosphokinase: relA (PTET_a2633); GTP diphosphokinase / guanosine-3',5'-bis(diphosphate) 3'-diphosphatase: spoT (PTET_a0818).
  Guanosine 3'-diphosphate 5'-triphosphate <=> Guanosine 3',5'-bis(diphosphate). Guanosine 3'-diphosphate 5'-triphosphate + H2O <=> Guanosine 3',5'-bis(diphosphate) + Orthophosphate (R03409, EC 3.6.1.11, 3.6.1.40). Catalysed by exopolyphosphatase / guanosine-5'-triphosphate,3'-diphosphate pyrophosphatase: ppx-gppA (PTET_a0132).
  Guanosine 3',5'-bis(diphosphate) <=> GDP. Guanosine 3',5'-bis(diphosphate) + H2O <=> GDP + Diphosphate (R00336, EC 3.1.7.2). Catalysed by GTP diphosphokinase / guanosine-3',5'-bis(diphosphate) 3'-diphosphatase: spoT.
  ITP => IDP. ITP + H2O <=> IDP + Orthophosphate (R00719, EC 3.6.1.73). Catalysed by inosine/xanthosine triphosphatase: PTET_a0563.
  IDP <=> ITP. ATP + IDP <=> ADP + ITP (R00722, EC 2.7.4.6). Catalysed by nucleoside-diphosphate kinase: ndk.
  ITP => IMP. ITP + H2O <=> IMP + Diphosphate (R00720, EC 3.6.1.66). Catalysed by XTP/dITP diphosphohydrolase: rdgB; nucleoside triphosphate diphosphatase: mazG.
  ADP-ribose => D-Ribose 5-phosphate. ADP-ribose + H2O <=> AMP + D-Ribose 5-phosphate (R01054, EC 3.6.1.13, 3.6.1.-). Catalysed by ADP-ribose diphosphatase: nudF (PTET_a2936); ADP compounds hydrolase: nudE (PTET_a0142).
  alpha-D-Ribose 1-phosphate <=> D-Ribose 5-phosphate (R01057, EC 5.4.2.2, 5.4.2.7). Catalysed by phosphoglucomutase: pgm (PTET_a1858); phosphopentomutase: deoB (PTET_b0108).
  XTP => Xanthosine 5'-phosphate. XTP + H2O <=> Xanthosine 5'-phosphate + Diphosphate (R02720, EC 3.6.1.66). Catalysed by XTP/dITP diphosphohydrolase: rdgB.
  dIDP <=> dITP. ATP + dIDP <=> ADP + dITP (R03530, EC 2.7.4.6). Catalysed by nucleoside-diphosphate kinase: ndk.
  dITP => 2'-Deoxyinosine 5'-phosphate. dITP + H2O <=> 2'-Deoxyinosine 5'-phosphate + Diphosphate (R03531, EC 3.6.1.66). Catalysed by XTP/dITP diphosphohydrolase: rdgB.
  3'-AMP => Adenosine. 3'-AMP + H2O <=> Adenosine + Orthophosphate (R01562, EC 3.1.3.6). Catalysed by 5'/3'-nucleotidase: surE.
  Guanosine 3'-phosphate => Guanosine. Guanosine 3'-phosphate + H2O <=> Guanosine + Orthophosphate (R02148, EC 3.1.3.6). Catalysed by 5'/3'-nucleotidase: surE.
  Sulfate => Adenylyl sulfate. ATP + Sulfate <=> Diphosphate + Adenylyl sulfate (R00529, EC 2.7.7.4). Catalysed by sulfate adenylyltransferase subunit 1: cysN (PTET_a0234); sulfate adenylyltransferase subunit 2: cysD (PTET_a0235).
  Adenylyl sulfate => 3'-Phosphoadenylyl sulfate. ATP + Adenylyl sulfate <=> ADP + 3'-Phosphoadenylyl sulfate (R00509, EC 2.7.1.25). Catalysed by adenylylsulfate kinase: cysC (PTET_a0232).

[Modules complete in this genome]
  De novo purine biosynthesis, PRPP + glutamine => IMP (M00048)
  Adenine ribonucleotide biosynthesis, IMP => ADP,ATP (M00049)
  Guanine ribonucleotide biosynthesis, IMP => GDP,GTP (M00050)
  Deoxyribonucleotide biosynthesis, ADP/GDP/CDP/UDP => dATP/dGTP/dCTP/dUTP (M00053)
  PRPP biosynthesis, ribose-5P => PRPP (M00005)
